Benzoate degradation - Saccharolobus sp. A20
KEGG pathway sula00362
Organism: Saccharolobus sp. A20 (Prokaryotes > Archaea > Thermoproteota > Saccharolobus)
The steps and any description are KEGG's general ones. This genome's genes are matched to them by orthology.
Class: Metabolism > Xenobiotics biodegradation and metabolism

[Reactions]
2-Oxo-2,3-dihydrofuran-5-acetate => 3-Oxoadipate. 2-Oxo-2,3-dihydrofuran-5-acetate + H2O <=> 3-Oxoadipate (R02991, EC 3.1.1.24). Catalysed by 3-oxoadipate enol-lactonase: BFU36_05340.
Cyclohexane-1-carboxylate => trans-4-Hydroxycyclohexanecarboxylate. Cyclohexane-1-carboxylate + 2 Reduced ferredoxin + Oxygen + 2 H+ <=> trans-4-Hydroxycyclohexanecarboxylate + 2 Oxidized ferredoxin + H2O (R13327, EC 1.14.15.40). Catalysed by 3-phenylpropionate/trans-cinnamate dioxygenase ferredoxin reductase component: BFU36_08375, BFU36_13210.
2-Maleylacetate => 3-Oxoadipate. 3-Oxoadipate + NAD+ <=> 2-Maleylacetate + NADH + H+ (R02988, EC 1.3.1.32). Catalysed by maleylacetate reductase: BFU36_06690.
3-Oxoadipyl-CoA => Succinyl-CoA + Acetyl-CoA. Succinyl-CoA + Acetyl-CoA <=> CoA + 3-Oxoadipyl-CoA (R00829, EC 2.3.1.16). Catalysed by acetyl-CoA acyltransferase: BFU36_06665.
2-Maleylacetate => 3-Oxoadipate. 3-Oxoadipate + NADP+ <=> 2-Maleylacetate + NADPH + H+ (R02989, EC 1.3.1.32). Catalysed by maleylacetate reductase: BFU36_06690.
2-Carboxy-2,5-dihydro-5-oxofuran-2-acetate <=> 2-Oxo-2,3-dihydrofuran-5-acetate. 2-Carboxy-2,5-dihydro-5-oxofuran-2-acetate <=> 2-Oxo-2,3-dihydrofuran-5-acetate + CO2 (R03470, EC 4.1.1.44). Catalysed by 4-carboxymuconolactone decarboxylase: BFU36_11310.
3-Oxopimeloyl-CoA => Glutaryl-CoA. 3-Oxopimeloyl-CoA + CoA <=> Glutaryl-CoA + Acetyl-CoA (R05586, EC 2.3.1.16). Catalysed by acetyl-CoA acyltransferase: BFU36_06665.
Crotonoyl-CoA => (S)-3-Hydroxybutanoyl-CoA. (S)-3-Hydroxybutanoyl-CoA <=> Crotonoyl-CoA + H2O (R03026, EC 4.2.1.17). Catalysed by enoyl-CoA hydratase: BFU36_09220.
Acetoacetyl-CoA => Acetyl-CoA. 2 Acetyl-CoA <=> CoA + Acetoacetyl-CoA (R00238, EC 2.3.1.16, 2.3.1.9). Catalysed by acetyl-CoA C-acetyltransferase: BFU36_04405, BFU36_08040, BFU36_08255, BFU36_08260, BFU36_08745, BFU36_09215, BFU36_10570, BFU36_12715; acetyl-CoA acyltransferase: BFU36_06665.
